UMP biosynthesis via salvage pathway in Ruminococcus bromii

Class: Pyrimidine metabolism. Proteins placed by automatic annotation (unreviewed entries).

Sub-pathway: UMP from uracil
Step 1 of 1: uracil phosphoribosyltransferase (EC 2.4.2.9). Genes: upp (RBATCC27255_00258, A0A2N0V040)
  UMP + diphosphate = 5-phospho-alpha-D-ribose 1-diphosphate + uracil [RHEA:13017]
